Toluene degradation - Stenotrophomonas indicatrix
KEGG pathway sinc00623
Organism: Stenotrophomonas indicatrix (Prokaryotes > Bacteria > other Gammaproteobacteria > Stenotrophomonas)
Projected from a reference pathway through KEGG orthologs, so not all of it need apply to this organism.
Class: Metabolism > Xenobiotics biodegradation and metabolism

## Toluene degradation, toluene => benzoate (module M00538, partly present)
1) Toluene => Benzyl alcohol. Reaction R02550. No gene is listed for this step.
2) Benzyl alcohol => Benzaldehyde. Benzyl alcohol + NAD+ <=> Benzaldehyde + NADH + H+ (R01763, EC 1.1.1.90). Catalysed by aryl-alcohol dehydrogenase: xylB_2 (DAIF1_36130).
3) Benzaldehyde => Benzoate. Benzaldehyde + NAD+ + H2O <=> Benzoate + NADH + H+ (R01419, EC 1.2.1.28). Catalysed by benzaldehyde dehydrogenase (NAD): xylC (DAIF1_36140).

## Further reactions
3-Hydroxybenzaldehyde => 3-Hydroxybenzoate. 3-Hydroxybenzaldehyde + NAD+ + H2O <=> 3-Hydroxybenzoate + NADH + H+ (R07667, EC 1.2.1.28). Catalysed by benzaldehyde dehydrogenase (NAD): xylC.
4-Hydroxybenzaldehyde => 4-Hydroxybenzoate. 4-Hydroxybenzaldehyde + NAD+ + H2O <=> 4-Hydroxybenzoate + NADH + H+ (R01293, EC 1.2.1.28). Catalysed by benzaldehyde dehydrogenase (NAD): xylC.
3-Chloro-2-methyldienelactone => 3-Chloro-2-methylmaleylacetate. 3-Chloro-2-methyldienelactone + H2O <=> 3-Chloro-2-methylmaleylacetate (R09220, EC 3.1.1.45). Catalysed by carboxymethylenebutenolidase: clcD (DAIF1_29790).
2-Chloro-5-methyl-cis-dienelactone => 2-Chloro-5-methylmaleylacetate. 2-Chloro-5-methyl-cis-dienelactone + H2O <=> 2-Chloro-5-methylmaleylacetate (R09222, EC 3.1.1.45). Catalysed by carboxymethylenebutenolidase: clcD.
